Organism: Legionella pneumophila sub pneumophila Philadelphia 1, genome GCF_000008485.1 (Gammaproteobacteria); 2 of 10 orthologous groups of one pathway present.

- MetC, Cystathionine gamma-synthase (COG0626; EC 2.5.1.48): LPG_RS04410 (WP_010946625.1, 383 aa)
  O-succinyl-L-homoserine + L-cysteine = L,L-cystathionine + succinate + H(+)
- MetK, S-adenosylmethionine synthetase (COG0192; EC 2.5.1.6): LPG_RS10150 (WP_010947738.1, 382 aa)
  L-methionine + ATP + H2O = S-adenosyl-L-methionine + phosphate + diphosphate
Not found in this genome: ThrA (COG0460), MetA (COG1897), MET2 (COG2021), MET17 (COG2873), MetE (COG0620), MetH1 (COG0646), MetH2 (COG1410), MetK2 (COG1812)

Pathway or system: Methionine biosynthesis.
